335286.3 (emmamglass/ProbioticsAndWomensHealth): Limonene and pinene degradation
Organism: Brucella oryzae
9 reactions and 18 genes.
The model file names no subsystems; reactions are grouped by the subsystem or pathway that their identifiers have in BiGG, VMH, KEGG or MetaCyc, so a group may be only a fragment of its pathway.
Gene identifiers with a prefix, such as aid:CTZ23_00565, appear to be sequence matches in KEGG and can belong to other species.

reaction | equation | compartment | EC | gene rule | PMID
rxn14136_c: 4-isopropenyl-7-methyloxepan-2-one lactonohydrolase | (4S,7R)-4-Isopropenyl-7-methyl-2-oxo-oxepanone + H2O -> (3S)-6-Hydroxy-3-isopropenyl-heptanoate + H+ | cytosol | 3.1.1.83 | aid:CTZ23_00565 or lmoi:VV02_16325 or lmoi:VV02_08280 or kphy:AOZ06_24390 | -
rxn04274_c: cis-2-Methyl-5-isopropylhexa-2,5-dienoyl-CoA hydro-lyase | cis-2-Methyl-5-isopropylhexa-2,5-dienoyl-CoA + H2O <-> 3-Hydroxy-2,6-dimethyl-5-methylene-heptanoyl-CoA | cytosol | 4.2.1.17 | oan:Oant_2535 or oan:Oant_0715 or oan:Oant_4031 or bvv:BHK69_30725 | -
rxn04275_c: trans-2-Methyl-5-isopropylhexa-2,5-dienoyl-CoA hydro-lyase | trans-2-Methyl-5-isopropylhexa-2,5-dienoyl-CoA + H2O <-> 3-Hydroxy-2,6-dimethyl-5-methylene-heptanoyl-CoA | cytosol | 4.2.1.17 | oan:Oant_2535 or oan:Oant_0715 or oan:Oant_4031 or bvv:BHK69_30725 | -
rxn16230_c: limonene,NADPH:oxygen oxidoreductase | (+)-Limonene + NADPH + O2 + H+ -> Limonene oxide + H2O + NADP | cytosol | 1.14.13.107 | sphd:HY78_18285 or stri:C7M71_007320 or gta:BCM27_22070 | -
rxn16222_c: (S)-limonene,NADH:oxygen oxidoreductase | Limonene + NADH + O2 + H+ -> (4S)-Limonene-1,2-epoxide + H2O + NAD | cytosol | 1.14.13.107 | sphd:HY78_18285 or stri:C7M71_007320 or gta:BCM27_22070 | -
rxn04264_c: Limonene 1,2-Monooxygenase | NADH + O2 + H+ + (+)-Limonene -> H2O + NAD + Limonene oxide | cytosol | 1.14.13.107 | sphd:HY78_18285 or stri:C7M71_007320 or gta:BCM27_22070 | -
rxn16226_c: (S)-limonene,NADPH:oxygen oxidoreductase | NADPH + O2 + H+ + Limonene -> H2O + NADP + (4S)-Limonene-1,2-epoxide | cytosol | 1.14.13.107 | sphd:HY78_18285 or stri:C7M71_007320 or gta:BCM27_22070 | -
rxn02772_c: Perillyl-alcohol:NAD+ oxidoreductase | Perillyl alcohol + NAD <-> Perillaldehyde + NADH + H+ | cytosol | 1.1.1.144 | ag:AAC25032 | -
rxn04234_c: Aldehyde:NAD+ oxidoreductase | Perillaldehyde + H2O + NAD <-> Perillic acid + NADH + 2 H+ | cytosol | 1.2.1.3 | ctt:CtCNB1_3907 or bxe:Bxe_B1418 or oan:Oant_1286 or bme:BMEII0242 or oan:Oant_1459 or oan:Oant_3782 | -

Genes: ctt:CtCNB1_3907, bxe:Bxe_B1418, oan:Oant_1286, bme:BMEII0242, oan:Oant_1459, oan:Oant_3782, aid:CTZ23_00565, lmoi:VV02_16325, lmoi:VV02_08280, kphy:AOZ06_24390, oan:Oant_2535, oan:Oant_0715, oan:Oant_4031, bvv:BHK69_30725, sphd:HY78_18285, stri:C7M71_007320, gta:BCM27_22070, ag:AAC25032